A KEGG organism pathway
Organism: Silurus meridionalis (southern catfish) (Eukaryotes > Animals > Fishes > Siluriformes)
The steps and any description are KEGG's general ones. This genome's genes are matched to them by orthology.

## Interactions and regulation (reference wiring, genes placed by orthology)
- Key: -> activation, -| inhibition, => induced expression, =| repressed expression, --- binding, -+- dissociation, ..> indirect effect, -/- lost interaction, ... state change.
- sec13/sec31a --- sec23a group (sec23a, sec24d, sec24c, sec24b, si:dkey-13n15.2); sar1b group (sar1b, sar1ab, 124388904 [SAR1], 124389280 [SAR1])
- preb -> sar1b group
- ero1a/ero1b -> p4hb group (p4hb, pdia4, pdia6, txndc5)
- bcap31 --- the complex of ssr1 group (ssr1, ssr2, ssr3, ssr4, 124401944 [SSR1], 124398647 [SSR4]) + sec61a1a group (sec61a1a, sec61a1b, sec61b, sec61g, 124386750 [SEC61G])
- 124392147 [SVIP] -| ubxn4 group (ubxn4, ubxn1, ubxn2a, ubxn6, ubxn8, nsfl1c); nploc4
- 124392147 [SVIP] --- vcp
- ubxn4 group --- vcp
- nploc4 --- vcp; ufd1l
- eif2ak3 -> eif2s1b (phosphorylation)
- eif2ak3 -> nfe2l2a
- eif2s1b -> atf4a
- atf4a -> ddit3; 124380755 [PPP1R15A]
- 124380755 [PPP1R15A] -| eif2s1b (dephosphorylation)
- ddit3 -| bcl2a/bcl2b
- nfe2l2a -> ddit3
- wfs1a/wfs1b -| atf6/atf6b
- atf6/atf6b -> ddit3
- ern2/124396380 [ERN1] -> traf2b/traf2a; xbp1
- traf2b/traf2a -> map3k5/si:ch211-1i11.3
- map3k5/si:ch211-1i11.3 -> map2k7
- map2k7 -> mapk8b group (mapk8b, mapk8a, mapk9, mapk10)
- xbp1 -> ddit3
- bcl2a/bcl2b -| zgc:153993/124397010 [BAX]/124397372 [BAX]
- zgc:153993/124397010 [BAX]/124397372 [BAX] -> capn1b group (capn1b, capn1, capn8, 124389812 [CAPN1], si:dkeyp-50d11.2, 124379814 [CAPN2])

## Genes
- ost4 (124401178): dolichyl-diphosphooligosaccharide---protein glycosyltransferase subunit 4 [K00730]
- mogs (124381661): mannosyl-oligosaccharide glucosidase [K01228; EC 3.2.1.106]
- man1a1 (124376522): mannosyl-oligosaccharide 1,2-alpha-mannosidase IA [K01230; EC 3.2.1.113]
- man1a2 (124381314): mannosyl-oligosaccharide 1,2-alpha-mannosidase IB [K01230; EC 3.2.1.113]
- 124403718: mannosyl-oligosaccharide 1,2-alpha-mannosidase IA isoform X1 [K01230; EC 3.2.1.113]
- capn1b (124379880): LOW QUALITY PROTEIN: calpain-1 catalytic subunit b [K01367; EC 3.4.22.52]
- capn1 (124387228): calpain-1 catalytic subunit [K01367; EC 3.4.22.52]
- 124389812: calpain-1 catalytic subunit-like [K01367; EC 3.4.22.52]
- si:dkeyp-50d11.2 (124398377): calpain-1 catalytic subunit [K01367; EC 3.4.22.52]
- ngly1 (124381755): LOW QUALITY PROTEIN: peptide-N(4)-(N-acetyl-beta-glucosaminyl)asparagine amidase [K01456; EC 3.5.1.52]
- zgc:153993 (124390954): apoptosis regulator BAX [K02159]
- 124397010: apoptosis regulator BAX [K02159]
- 124397372: apoptosis regulator BAX [K02159]
- bcl2a (124375481): apoptosis regulator Bcl-2a [K02161]
- bcl2b (124387116): apoptosis regulator Bcl-2 isoform X1 [K02161]
- skp1 (124398234): S-phase kinase-associated protein 1 isoform X1 [K03094]
- traf2b (124378726): TNF receptor-associated factor 2 [K03173; EC 2.3.2.27]
- traf2a (124380617): LOW QUALITY PROTEIN: TNF receptor-associated factor 2 [K03173; EC 2.3.2.27]
- eif2s1b (124376750): translation initiation factor 2 subunit 1 [K03237]
- 124393854: heat shock cognate 71 kDa protein [K03283]
- hsc70 (124394372): heat shock cognate 71 kDa protein [K03283]
- 124394444: heat shock cognate 71 kDa protein [K03283]
- 124397266: LOW QUALITY PROTEIN: heat shock 70 kDa protein-like [K03283]
- cul1a (124403259): cullin-1a [K03347]
- cul1b (124403783): LOW QUALITY PROTEIN: cullin-1b [K03347]
- 124379814: calpain-2 catalytic subunit-like [K03853; EC 3.4.22.53]
- capn8 (124380107): LOW QUALITY PROTEIN: calpain-8 [K03853; EC 3.4.22.53]
- rbx1 (124381909): E3 ubiquitin-protein ligase RBX1 [K03868; EC 2.3.2.32]
- hsp90aa1.2 (124377411): heat shock protein 90, alpha (cytosolic), class A member 1, tandem duplicate 2 [K04079]
- hsp90aa1.1 (124377413): heat shock protein HSP 90-alpha 1 [K04079]
- hsp90ab1 (124377418): heat shock protein HSP 90-beta [K04079]
- atf4a (124392712): cyclic AMP-dependent transcription factor ATF-4 [K04374]
- si:ch211-1i11.3 (124384976): mitogen-activated protein kinase kinase kinase 5 [K04426; EC 2.7.11.25]
- map3k5 (124401148): mitogen-activated protein kinase kinase kinase 5 isoform X1 [K04426; EC 2.7.11.25]
- map2k7 (124378210): dual specificity mitogen-activated protein kinase kinase 7 isoform X1 [K04431; EC 2.7.12.2]
- mapk8b (124388678): mitogen-activated protein kinase 8 isoform X1 [K04440; EC 2.7.11.24]
- mapk8a (124396097): mitogen-activated protein kinase 8 isoform X1 [K04440; EC 2.7.11.24]
- mapk9 (124397718): mitogen-activated protein kinase 9 [K04440; EC 2.7.11.24]
- mapk10 (124397814): mitogen-activated protein kinase 10 isoform X1 [K04440; EC 2.7.11.24]
- ddit3 (124386250): DNA damage-inducible transcript 3 [K04452]
- ubqln4 (124375361): ubiquilin-4 [K04523]
- ube2j2 (124398845): ubiquitin-conjugating enzyme E2 J2 [K04554; EC 2.3.2.23]
- 124402578: ubiquitin-conjugating enzyme E2 J2 isoform X1 [K04554; EC 2.3.2.23]
- ube2g2 (124393458): ubiquitin-conjugating enzyme E2 G2 [K04555; EC 2.3.2.23]
- prkn (124402771): E3 ubiquitin-protein ligase parkin [K04556; EC 2.3.2.31]
- 124398647: translocon-associated protein subunit delta-like [K04571]
- ssr4 (124399057): translocon-associated protein subunit delta [K04571]
- ganaba (124378759): neutral alpha-glucosidase AB isoform X1 [K05546; EC 3.2.1.207]
- ganabb (124386001): neutral alpha-glucosidase AB isoform X1 [K05546; EC 3.2.1.207]
- nfe2l2a (124382832): nuclear factor erythroid 2-related factor 2 [K05638]
- ube2d1b (124388918): ubiquitin-conjugating enzyme E2 D1b [K06689; EC 2.3.2.23]
- ube2d1a (124390426): LOW QUALITY PROTEIN: ubiquitin-conjugating enzyme E2 D1a [K06689; EC 2.3.2.23]
- ube2d2 (124392982): ubiquitin-conjugating enzyme E2 D2 [K06689; EC 2.3.2.23]
- ube2d2l (124396535): ubiquitin-conjugating enzyme E2D 2 (UBC4\/5 homolog, yeast), like [K06689; EC 2.3.2.23]
- ube2d4 (124400164): ubiquitin-conjugating enzyme E2 D4 isoform X1 [K06689; EC 2.3.2.23]
- ube2d3 (124403324): ubiquitin-conjugating enzyme E2 D3 isoform X1 [K06689; EC 2.3.2.23]
- stt3b (124385288): dolichyl-diphosphooligosaccharide--protein glycosyltransferase subunit STT3B [K07151; EC 2.4.99.18]
- stt3a (124393915): dolichyl-diphosphooligosaccharide--protein glycosyltransferase subunit STT3A [K07151; EC 2.4.99.18]
- sec61g (124375403): protein transport protein Sec61 subunit gamma [K07342]
- 124386750: protein transport protein Sec61 subunit gamma-like [K07342]
- mbtps2 (124375503): membrane-bound transcription factor site-2 protease [K07765; EC 3.4.24.85]
- 124388904: GTP-binding protein SAR1b-like [K07953; EC 3.6.5.-]
- 124389280: GTP-binding protein SAR1b-like [K07953; EC 3.6.5.-]
- sar1b (124397693): GTP-binding protein SAR1b [K07953; EC 3.6.5.-]
- sar1ab (124401162): secretion associated, Ras related GTPase 1Ab isoform X1 [K07953; EC 3.6.5.-]
- canx (124385666): calnexin [K08054]
- si:ch211-274f20.2 (124386635): calnexin [K08054]
- pdia8 (124381935): protein disulfide isomerase family A, member 8 [K08056; EC 5.3.4.1]
- pdia7 (124384515): protein disulfide isomerase family A, member 7 [K08056; EC 5.3.4.1]
- pdia3 (124386244): protein disulfide-isomerase A3 [K08056; EC 5.3.4.1]
- calr3a (124391601): calreticulin [K08057]
- calr (124399663): calreticulin [K08057]
- calr3b (124402804): calreticulin [K08057]
- prkcsh (124375969): protein kinase C substrate 80K-H [K08288]
- mbtps1 (124395792): membrane-bound transcription factor site-1 protease [K08653; EC 3.4.21.112]
- ern2 (124378010): serine\/threonine-protein kinase\/endoribonuclease IRE1 [K08852; EC 2.7.11.1, 3.1.26.-]
- 124396380: serine\/threonine-protein kinase\/endoribonuclease IRE1-like [K08852; EC 2.7.11.1, 3.1.26.-]
- eif2ak3 (124402539): eukaryotic translation initiation factor 2-alpha kinase 3 [K08860; EC 2.7.11.1]
- xbp1 (124380878): X box-binding protein 1 [K09027]
- atf6b (124392735): cyclic AMP-dependent transcription factor ATF-6 beta [K09049]
- atf6 (124377235): cyclic AMP-dependent transcription factor ATF-6 alpha [K09054]
- sec61b (124375491): protein transport protein Sec61 subunit beta [K09481]
- hspa4l (124390437): heat shock protein 110kDa [K09485]
- hyou1 (124393290): hypoxia up-regulated 1 [K09486]
- hsp90b1 (124401170): heat shock protein 90kDa beta [K09487]
- hspa5 (124378972): LOW QUALITY PROTEIN: endoplasmic reticulum chaperone BiP [K09490; EC 5.6.1.10]
- dnaja1 (124381216): dnaJ homolog subfamily A member 1 [K09502]
- dnaja2a (124380108): DnaJ homolog subfamily A member 2 [K09503]
- dnaja2b (124395693): DnaJ homolog subfamily A member 2 [K09503]
- dnajb1a (124375979): DnaJ homolog subfamily B member 1 [K09507]
- dnajb1b (124378411): DnaJ homolog subfamily B member 1 [K09507]
- dnajb2 (124380828): DnaJ homolog subfamily B member 2 [K09508]
- dnajb11 (124379162): DnaJ homolog subfamily B member 11 [K09517]
- dnajb12b (124389341): DnaJ homolog subfamily B member 12 [K09518]
- dnajb12a (124402616): DnaJ homolog subfamily B member 12 [K09518]
- dnajc1 (124403426): DnaJ homolog subfamily C member 1 [K09521]
- dnajc3a (124382664): DnaJ homolog subfamily C member 3 [K09523]
- dnajc3b (124387439): DnaJ homolog subfamily C member 3 [K09523]
- dnajc5gb (124390420): DnaJ homolog subfamily C member 5 [K09525]
- dnajc5ab (124399143): DnaJ homolog subfamily C member 5 [K09525]
- dnajc5aa (124400291): DnaJ homolog subfamily C member 5 [K09525]
- dnajc5b (124403609): DnaJ homolog subfamily C member 5 [K09525]
- dnajc10 (124383293): dnaJ homolog subfamily C member 10 [K09530; EC 1.8.4.-]
- sec63 (124401107): translocation protein SEC63 [K09540]
- cryaa (124378183): crystallin, alpha A [K09541]
- cryabb (124379450): crystallin, alpha B [K09542]
- bag1 (124386701): BAG family molecular chaperone regulator 1 [K09555]
- bag2 (124396540): BCL2-associated athanogene 2 [K09556]
- stub1 (124385174): E3 ubiquitin-protein ligase CHIP [K09561; EC 2.3.2.27]
- hspbp1 (124381867): hsp70-interacting protein [K09562]
- p4hb (124385696): protein disulfide-isomerase [K09580; EC 5.3.4.1]
- pdia4 (124375584): protein disulfide-isomerase A4 [K09582; EC 5.3.4.1]
- pdia6 (124377082): protein disulfide-isomerase A6 [K09584; EC 5.3.4.1]
- lman1 (124397864): protein ERGIC-53 [K10080]
- lman2 (124385978): vesicular integral-membrane protein VIP36 isoform X1 [K10082]
- edem1 (124384397): ER degradation enhancer, mannosidase alpha-like 1 [K10084]
- si:ch211-282j22.3 (124398266): ER degradation enhancer, mannosidase alpha-like 3 [K10086]
- edem3 (124399615): ER degradation enhancer, mannosidase alpha-like 3 [K10086]
- os9 (124383722): protein OS-9 [K10088]
- fbxo2 (124402055): F-box only protein 2 [K10099]
- 124398885: F-box only protein 6-like [K10100]
- ube2g1a (124379414): ubiquitin-conjugating enzyme E2 G1a [K10575; EC 2.3.2.23]
- ube2g1b (124398333): ubiquitin-conjugating enzyme E2G 1b [K10575; EC 2.3.2.23]
- ube2j1 (124401471): ubiquitin-conjugating enzyme E2 J1 [K10578; EC 2.3.2.23]
- syvn1 (124385769): E3 ubiquitin-protein ligase synoviolin [K10601; EC 2.3.2.27]
- amfra (124392624): autocrine motility factor receptor a isoform X1 [K10636; EC 2.3.2.36]
- marchf6 (124387341): E3 ubiquitin-protein ligase MARCH6 isoform X1 [K10661; EC 2.3.2.27]
- rnf185 (124378754): E3 ubiquitin-protein ligase RNF185 isoform X1 [K10666; EC 2.3.2.27]
- rnf5 (124392471): E3 ubiquitin-protein ligase RNF5 [K10666; EC 2.3.2.27]
- rad23ab (124391494): RAD23 homolog A, nucleotide excision repair protein b isoform X1 [K10839]
- rad23b (124398188): UV excision repair protein RAD23 homolog B [K10839]
- ero1a (124390444): ERO1-like protein alpha [K10950; EC 1.8.4.-]
- sec61a1a (124384359): protein transport protein Sec61 subunit alpha-like 1 [K10956]
- sec61a1b (124391941): protein transport protein Sec61 subunit alpha-like 2 [K10956]
- ero1b (124391252): ERO1-like protein beta [K10976; EC 1.8.4.-]
- derl1 (124385297): Derlin-1 [K11519]
- uggt2 (124382663): UDP-glucose:glycoprotein glucosyltransferase [K11718; EC 2.4.1.-]
- uggt1 (124387400): UDP-glucose:glycoprotein glucosyltransferase [K11718; EC 2.4.1.-]
- atxn3 (124390211): ataxin-3 [K11863; EC 3.4.22.-]
- sec62 (124386932): translocation protein SEC62 [K12275]
- rpn1 (124402549): dolichyl-diphosphooligosaccharide---protein glycosyltransferase subunit 1 (ribophorin I) [K12666]
- 124399037: dolichyl-diphosphooligosaccharide--protein glycosyltransferase subunit DAD1 [K12668]
- ssr1 (124385119): translocon-associated protein subunit alpha isoform X1 [K13249]
- 124401944: translocon-associated protein subunit alpha-like [K13249]
- ssr2 (124381934): LOW QUALITY PROTEIN: translocon-associated protein subunit beta [K13250]
- ssr3 (124395523): translocon-associated protein subunit gamma [K13251]
- vcp (124380772): transitional endoplasmic reticulum ATPase [K13525]
- txndc5 (124375566): thioredoxin domain-containing protein 5 [K13984; EC 5.3.4.1]
- derl2 (124379149): Derlin-2/3 [K13989]
- ckap4 (124401243): cytoskeleton-associated protein 4 [K13999]
- rrbp1b (124379703): ribosome-binding protein 1 [K14000]
- sil1 (124386051): nucleotide exchange factor SIL1 [K14001]
- preb (124385125): prolactin regulatory element-binding protein [K14003]
- sec13 (124401984): protein SEC13 homolog [K14004]
- sec31a (124393285): protein transport protein Sec31A isoform X1 [K14005]
- sec23a (124389623): protein transport protein Sec23A [K14006]
- si:dkey-13n15.2 (124380527): protein transport protein Sec24C [K14007]
- sec24d (124387220): LOW QUALITY PROTEIN: protein transport protein Sec24D [K14007]
- sec24c (124388681): protein transport protein Sec24C isoform X1 [K14007]
- sec24b (124396704): protein transport protein Sec24B isoform X1 [K14007]
- erlec1 (124381517): endoplasmic reticulum lectin 1 [K14008]
- bcap31 (124399998): B-cell receptor-associated protein 31 [K14009]
- tram1 (124375557): translocating chain-associated membrane protein 1 [K14010]
- zgc:113278 (124399081): translocating chain-associated membrane protein 1 [K14010]
- ubxn6 (124391021): UBX domain-containing protein 6 [K14011]
- nsfl1c (124398925): NSFL1 cofactor p47 [K14012]
- 124392147: small VCP/p97-interacting protein [K14014]
- nploc4 (124389236): nuclear protein localization protein 4 homolog [K14015]
- ufd1l (124399724): ubiquitin recognition factor in ER-associated degradation protein 1 isoform X1 [K14016]
- plaa (124387118): phospholipase A-2-activating protein [K14018]
- 124380755: uncharacterized protein LOC124380755 isoform X1 [K14019]
- wfs1a (124381695): wolfamin [K14020]
- wfs1b (124386432): wolfamin [K14020]
- selenos (124391194): selenoprotein S [K14025]
- sel1l (124376606): SEL1 protein [K14026]
- herpud1 (124395737): homocysteine-responsive endoplasmic reticulum-resident ubiquitin-like domain member 1 protein [K14027]
- tusc3 (124381660): dolichyl-diphosphooligosaccharide---protein glycosyltransferase subunit MAGT1/TUSC3 [K19478]
- magt1 (124386494): dolichyl-diphosphooligosaccharide---protein glycosyltransferase subunit MAGT1/TUSC3 [K19478]
- man1b1b (124380546): mannosidase, alpha, class 1B, member 1b [K23741; EC 3.2.1.209]
- man1b1a (124398172): endoplasmic reticulum mannosyl-oligosaccharide 1,2-alpha-mannosidase [K23741; EC 3.2.1.209]
- ubxn4 (124381056): UBX domain-containing protein 1/4 [K24348]
- ubxn1 (124386004): UBX domain-containing protein 1/4 [K24348]
- ubxn2a (124376719): UBX domain-containing protein 2A [K24349]
- ubxn8 (124393562): UBX domain-containing protein 8 [K24351]
- ostc (124387452): oligosaccharyltransferase complex subunit OSTC [K26501]
- tmem258 (124391916): transmembrane protein 258 [K26502]
- krtcap2 (124384240): dolichyl-diphosphooligosaccharide--protein glycosyltransferase subunit KCP2 [K28202]

This pathway is Protein processing in endoplasmic reticulum - Silurus meridionalis (southern catfish).
KEGG pathway smeo04141
Class: Genetic Information Processing > Folding, sorting and degradation
